Organism: Glycine max
Source: MapMan bin assignment (PLAZA 5.0)

Component COG1 (2):
- LOC100783456 (conserved oligomeric Golgi complex subunit 1)
- LOC100788817 (conserved oligomeric Golgi complex subunit 1)

Component COG2 (2):
- LOC100800639 (conserved oligomeric Golgi complex subunit 2)
- LOC100817096 (conserved oligomeric Golgi complex subunit 2)

Component COG3 (2):
LOC100776485, LOC100811682

Component COG4 (2):
LOC100808943, Glyma.03G261100

Component COG5 (2):
LOC100780045 LOC100806353

Component COG6 (3):
Glyma.01G154501 LOC100794254 Glyma.01G154551

Component COG7 (2):
LOC100794449, LOC100796129

Component COG8 (2):
LOC100781620, LOC100788776

MapMan bin: Vesicle trafficking > Golgi-ER retrograde trafficking > vesicle tethering > COG tethering complex
Identifier: 22.2.3.1
Parent bin: Vesicle trafficking > Golgi-ER retrograde trafficking > vesicle tethering
Child terms with annotated genes: Vesicle trafficking > Golgi-ER retrograde trafficking > vesicle tethering > COG tethering complex > component COG1 (2); Vesicle trafficking > Golgi-ER retrograde trafficking > vesicle tethering > COG tethering complex > component COG2 (2); Vesicle trafficking > Golgi-ER retrograde trafficking > vesicle tethering > COG tethering complex > component COG3 (2); Vesicle trafficking > Golgi-ER retrograde trafficking > vesicle tethering > COG tethering complex > component COG4 (2); Vesicle trafficking > Golgi-ER retrograde trafficking > vesicle tethering > COG tethering complex > component COG5 (2); Vesicle trafficking > Golgi-ER retrograde trafficking > vesicle tethering > COG tethering complex > component COG6 (3); Vesicle trafficking > Golgi-ER retrograde trafficking > vesicle tethering > COG tethering complex > component COG7 (2); Vesicle trafficking > Golgi-ER retrograde trafficking > vesicle tethering > COG tethering complex > component COG8 (2)
